L-valine biosynthesis in Actinomadura rudentiformis

Class: Amino-acid biosynthesis. Proteins placed by automatic annotation (unreviewed entries).

Sub-pathway: L-valine from pyruvate
Step 1 of 4: acetolactate synthase (EC 2.2.1.6). Genes: ilvN (F8566_38315, A0A6H9YAU5), F8566_38310 (A0A6H9YM44)
  2 pyruvate + H(+) = (2S)-2-acetolactate + CO2 [RHEA:25249]
Step 2 of 4: ketol-acid reductoisomerase (NADP(+)) (EC 1.1.1.86); ketol-acid reductoisomerase [NAD(P)(+)] (EC 1.1.1.383). Genes: ilvC (F8566_38320, A0A6H9YKX1)
  (2R)-2,3-dihydroxy-3-methylbutanoate + NADP(+) = (2S)-2-acetolactate + NADPH + H(+) [RHEA:22068]
  (2R,3R)-2,3-dihydroxy-3-methylpentanoate + NADP(+) = (S)-2-ethyl-2-hydroxy-3-oxobutanoate + NADPH + H(+) [RHEA:13493]
Step 3 of 4: dihydroxy-acid dehydratase (EC 4.2.1.9). Genes: ilvD (F8566_20935, A0A6H9YY02)
  (2R,3R)-2,3-dihydroxy-3-methylpentanoate = (S)-3-methyl-2-oxopentanoate + H2O [RHEA:27694]
  (2R)-2,3-dihydroxy-3-methylbutanoate = 3-methyl-2-oxobutanoate + H2O [RHEA:24809]
Step 4 of 4: branched-chain-amino-acid transaminase (EC 2.6.1.42). Genes: F8566_34280 (A0A6H9YV63)
  L-leucine + 2-oxoglutarate = 4-methyl-2-oxopentanoate + L-glutamate [RHEA:18321]
  L-isoleucine + 2-oxoglutarate = (S)-3-methyl-2-oxopentanoate + L-glutamate [RHEA:24801]
  L-valine + 2-oxoglutarate = 3-methyl-2-oxobutanoate + L-glutamate [RHEA:24813]
Step 4 of 4: branched-chain-amino-acid transaminase (EC 2.6.1.42). Genes: F8566_38410 (A0A6H9YIN9)
  L-leucine + 2-oxoglutarate = 4-methyl-2-oxopentanoate + L-glutamate [RHEA:18321]
  L-valine + 2-oxoglutarate = 3-methyl-2-oxobutanoate + L-glutamate [RHEA:24813]
  L-isoleucine + 2-oxoglutarate = (S)-3-methyl-2-oxopentanoate + L-glutamate [RHEA:24801]
